DNA replication in Saccharomyces kudriavzevii IFO 1802

Class: Genetic information processing. Proteins placed by automatic annotation (unreviewed entries).

Member: ribonucleoside-diphosphate reductase (EC 1.17.4.1). Genes: YIL066C (SKUD_178408, J6EGH9)
  a 2'-deoxyribonucleoside 5'-diphosphate + [thioredoxin]-disulfide + H2O = a ribonucleoside 5'-diphosphate + [thioredoxin]-dithiol [RHEA:23252]
